A KEGG organism pathway
Organism: Paramecium tetraurelia (Eukaryotes > Protists > Alveolates > Ciliates)
Derived from the reference map by orthology, which does not show that the pathway is active here.

Reaction sequence 1:
(1) Glycine + Lipoylprotein <=> [Protein]-S8-aminomethyldihydrolipoyllysine + CO2 (R03425, EC 1.4.4.2). Catalysed by glycine cleavage system P protein (glycine dehydrogenase): GSPATT00010600001, GSPATT00019620001.
(2) [Protein]-S8-aminomethyldihydrolipoyllysine + Tetrahydrofolate <=> Dihydrolipoylprotein + 5,10-Methylenetetrahydrofolate + Ammonia (R04125, EC 2.1.2.10). Catalysed by glycine cleavage system T protein (aminomethyltransferase): GSPATT00023186001, GSPATT00025772001.
(3) Dihydrolipoylprotein => Lipoylprotein. Dihydrolipoylprotein + NAD+ <=> Lipoylprotein + NADH + H+ (R03815, EC 1.8.1.4). Catalysed by dihydrolipoyl dehydrogenase: GSPATT00023246001, GSPATT00025706001.
(4) From the substrate of step 2: Glycine + Tetrahydrofolate => Ammonia + 5,10-Methylenetetrahydrofolate. Glycine + Tetrahydrofolate + NAD+ <=> 5,10-Methylenetetrahydrofolate + Ammonia + CO2 + NADH + H+ (R01221, EC 1.4.1.27). Catalysed by glycine cleavage system P protein (glycine dehydrogenase): GSPATT00010600001, GSPATT00019620001; dihydrolipoyl dehydrogenase: GSPATT00023246001, GSPATT00025706001; glycine cleavage system T protein (aminomethyltransferase): GSPATT00023186001, GSPATT00025772001; glycine cleavage system H protein: GSPATT00024588001, GSPATT00030476001.

Reaction sequence 2:
(1) L-Serine + L-Homocysteine => L-Cystathionine. L-Serine + L-Homocysteine <=> L-Cystathionine + H2O (R01290, EC 4.2.1.22). Catalysed by cystathionine beta-synthase: GSPATT00012786001, GSPATT00013222001, GSPATT00016616001.
(2) L-Cystathionine <=> L-Cysteine. L-Cystathionine + H2O <=> L-Cysteine + Ammonia + 2-Oxobutanoate (R01001, EC 4.4.1.1). Catalysed by cystathionine gamma-lyase: GSPATT00013229001, GSPATT00024749001, GSPATT00029327001.

Further reactions:
  Glycine <=> L-Serine. 5,10-Methylenetetrahydrofolate + Glycine + H2O <=> Tetrahydrofolate + L-Serine (R00945, EC 2.1.2.1). Catalysed by glycine hydroxymethyltransferase: GSPATT00030051001, GSPATT00031323001, GSPATT00036300001, GSPATT00037825001.
  3-Phosphonooxypyruvate <=> O-Phospho-L-serine. O-Phospho-L-serine + 2-Oxoglutarate <=> 3-Phosphonooxypyruvate + L-Glutamate (R04173, EC 2.6.1.52). Catalysed by phosphoserine aminotransferase: GSPATT00009088001, GSPATT00030058001.
  Betaine aldehyde => Betaine. Betaine aldehyde + NAD+ + H2O <=> Betaine + NADH + 2 H+ (R02565, EC 1.2.1.8). Catalysed by aldehyde dehydrogenase family 7 member A1: GSPATT00002104001, GSPATT00006572001.
  Betaine aldehyde => Betaine. Betaine aldehyde + NADP+ + H2O <=> Betaine + NADPH + 2 H+ (R02566, EC 1.2.1.8). Catalysed by aldehyde dehydrogenase family 7 member A1: GSPATT00002104001, GSPATT00006572001.
  Glycine <=> L-2-Amino-3-oxobutanoic acid. Acetyl-CoA + Glycine <=> CoA + L-2-Amino-3-oxobutanoic acid (R00371, EC 2.3.1.29). Catalysed by glycine C-acetyltransferase: GSPATT00027895001.
  L-Serine => L-Cysteine. L-Serine + Hydrogen sulfide <=> L-Cysteine + H2O (R00891, EC 4.2.1.22). Catalysed by cystathionine beta-synthase: GSPATT00012786001, GSPATT00013222001, GSPATT00016616001.
  D-Glycerate => 3-Phospho-D-glycerate. ATP + D-Glycerate <=> ADP + 3-Phospho-D-glycerate (R01514, EC 2.7.1.31). Catalysed by D-glycerate 3-kinase: GSPATT00014444001.
  2-Phospho-D-glycerate <=> 3-Phospho-D-glycerate (R01518, EC 5.4.2.11). Catalysed by 2,3-bisphosphoglycerate-dependent phosphoglycerate mutase: GSPATT00025568001, GSPATT00030809001.

The pathway described above: Glycine, serine and threonine metabolism - Paramecium tetraurelia
KEGG pathway ptm00260
Class: Metabolism > Amino acid metabolism

Modules complete in this genome:
  Cysteine biosynthesis, homocysteine + serine => cysteine (M00338)
  Glycine cleavage system (M00621)
